Fatty acid biosynthesis in Kingella oralis ATCC 51147

Class: Lipid metabolism. Proteins placed by automatic annotation (unreviewed entries).

Member: enoyl-[acyl-carrier-protein] reductase (NADH) (EC 1.3.1.9). Genes: GCWU000324_01291 (C4GGM3)
  a 2,3-saturated acyl-[ACP] + NAD(+) = a (2E)-enoyl-[ACP] + NADH + H(+) [RHEA:10240]
Member: beta-ketoacyl-[acyl-carrier-protein] synthase III (EC 2.3.1.180). Genes: fabH (GCWU000324_02558, C4GLI7)
  malonyl-[ACP] + acetyl-CoA + H(+) = 3-oxobutanoyl-[ACP] + CO2 + CoA [RHEA:12080]
Member: 3-hydroxyacyl-[acyl-carrier-protein] dehydratase (EC 4.2.1.59); trans-2-decenoyl-[acyl-carrier-protein] isomerase (EC 5.3.3.14). Genes: fabA (GCWU000324_00103, C4GEL6)
  a (3R)-hydroxyacyl-[ACP] = a (2E)-enoyl-[ACP] + H2O [RHEA:13097]
  (3R)-hydroxydecanoyl-[ACP] = (2E)-decenoyl-[ACP] + H2O [RHEA:41860]
  (2E)-decenoyl-[ACP] = (3Z)-decenoyl-[ACP] [RHEA:23568]
Member: 3-oxoacyl-[acyl-carrier-protein] reductase (EC 1.1.1.100). Genes: fabG (GCWU000324_01963, C4GIU2)
  a (3R)-hydroxyacyl-[ACP] + NADP(+) = a 3-oxoacyl-[ACP] + NADPH + H(+) [RHEA:17397]
Member: beta-ketoacyl-[acyl-carrier-protein] synthase I (EC 2.3.1.41); beta-ketoacyl-[acyl-carrier-protein] synthase II (EC 2.3.1.179). Genes: fabF (GCWU000324_02521, C4GLF0)
  a fatty acyl-[ACP] + malonyl-[ACP] + H(+) = a 3-oxoacyl-[ACP] + holo-[ACP] + CO2 [RHEA:22836]
  (9Z)-hexadecenoyl-[ACP] + malonyl-[ACP] + H(+) = 3-oxo-(11Z)-octadecenoyl-[ACP] + holo-[ACP] + CO2 [RHEA:55040]
Other members. Genes: accB (GCWU000324_00552, C4GI61), acpP (GCWU000324_02522, C4GLF1)
